Halorhabdus sp. BNX81
=====================

Carbohydrate-active enzymes of this genome, by CAZy family (locus or protein name [GenBank protein]).
Taxonomy ID: 2980181
Lineage: cellular organisms; Archaea; Methanobacteriati; Methanobacteriota; Stenosarchaea group; Halobacteria; Halobacteriales; Haloarculaceae; Halorhabdus; unclassified Halorhabdus
Glycoside Hydrolases (GH) in 51 proteins; GlycosylTransferases (GT) in 27 proteins; Polysaccharide Lyases (PL) in 1 proteins; Carbohydrate Esterases (CE) in 2 proteins; Carbohydrate-Binding Modules (CBM) in 19 proteins

GH2
  HBNXHr_1718 (UidA) [WEL21779.1]
  HBNXHr_2436 (LacZ) [WEL22479.1]
  HBNXHr_0062 (ManB) [WEL20141.1]
GH3
  HBNXHr_0006 (BglX) [WEL20085.1]
  HBNXHr_0740 (Bglx4) [WEL20813.1]
  HBNXHr_1726 (Bglx6) [WEL21786.1]
  HBNXHr_0427 (Bglx2) [WEL20502.1]
  HBNXHr_0541 (Bglx3) [WEL20615.1]
  HBNXHr_1465 (Bglx5) [WEL21527.1]
GH4
  HBNXHr_1469 (Celf2) [WEL21531.1]
  HBNXHr_0746 (CelF) [WEL20819.1]
GH5
  HBNXHr_2161 [WEL22209.1]
  HBNXHr_2160 [WEL22208.1]
  HBNXHr_1264 [WEL21329.1]
  HBNXHr_2159 [WEL22207.1]
  HBNXHr_2166 [WEL22214.1]
  HBNXHr_2167 [WEL22215.1]
GH5+CBM108
  HBNXHr_2158 [WEL22206.1]
GH5+CBM6
  HBNXHr_2157 [WEL22205.1]
GH9+CBM3
  HBNXHr_2156 [WEL22204.1]
GH10
  HBNXHr_2163 (Xyna6) [WEL22211.1]
  HBNXHr_2162 (Xyna5) [WEL22210.1]
  HBNXHr_0145 (XynA) [WEL20224.1]
  HBNXHr_0486 (Xyna3) [WEL20561.1]
GH11+CBM13
  HBNXHr_2544 (Xyna7) [WEL22586.1]
GH11+CBM6
  HBNXHr_2545 (Xyna8) [WEL22587.1]
GH12
  HBNXHr_2165 [WEL22213.1]
GH13
  HBNXHr_0534 (AmyA) [WEL20608.1]
GH15+GH15
  HBNXHr_0533 (Sga1) [WEL20607.1]
GH16
  HBNXHr_2327 [WEL22370.1]
GH43+CBM13
  HBNXHr_2100 (Abna2) [WEL22151.1]
GH43+CBM85
  HBNXHr_2128 (Abna3) [WEL22178.1]
GH43+CBM91
  HBNXHr_1866 (Xynb2) [WEL21922.1]
  HBNXHr_0221 (XynB) [WEL20300.1]
GH51
  HBNXHr_0440 (AbfA) [WEL20515.1]
GH67
  HBNXHr_0735 (AguA) [WEL20808.1]
GH77
  HBNXHr_0538 (MalQ) [WEL20612.1]
GH78
  HBNXHr_1466 (RamA) [WEL21528.1]
GH81+CBM6
  HBNXHr_0923 [WEL20992.1]
GH94
  HBNXHr_0250 [WEL20329.1]
  HBNXHr_0542 [WEL20616.1]
  HBNXHr_0249 [WEL20328.1]
GH95
  HBNXHr_1865 (AfcA) [WEL21921.1]
GH97
  HBNXHr_0439 [WEL20514.1]
GH127
  HBNXHr_0442 [WEL20517.1]
GH161
  HBNXHr_0543 [WEL20617.1]
GHnc
  HBNXHr_1858 (Manb3) [WEL21914.1]
GT2
  HBNXHr_2414 [WEL22457.1]
  HBNXHr_2614 [WEL22654.1]
  HBNXHr_1657 [WEL21718.1]
  HBNXHr_2333 [WEL22376.1]
  HBNXHr_0412 (AglD) [WEL20487.1]
  HBNXHr_0518 (Aglo4) (fragment) [WEL20592.1]
  HBNXHr_0478 (Aglo3) [WEL20553.1]
  HBNXHr_1054 [WEL21122.1]
  HBNXHr_0528 [WEL20602.1]
  HBNXHr_0055 [WEL20134.1]
  HBNXHr_1044 [WEL21112.1]
  HBNXHr_0477 (Aglo2) [WEL20552.1]
GT4
  HBNXHr_0522 (AglL) [WEL20596.1]
  HBNXHr_0525 (Agll2) [WEL20599.1]
  HBNXHr_0463 [WEL20538.1]
  HBNXHr_1753 [WEL21812.1]
  HBNXHr_0537 (GlgM) [WEL20611.1]
  HBNXHr_0981 (Agll4) [WEL21050.1]
  HBNXHr_0811 (Agll3) [WEL20882.1]
  HBNXHr_0466 (PimB) [WEL20541.1]
  HBNXHr_0476 [WEL20551.1]
  HBNXHr_0523 (RfaG) [WEL20597.1]
  HBNXHr_1421 (Agll5) [WEL21484.1]
GT66
  HBNXHr_0480 (AglS) [WEL20555.1]
  HBNXHr_1755 (AglB) [WEL21814.1]
GT75
  HBNXHr_2603 [WEL22643.1]
GT81
  HBNXHr_0404 (GpgS) [WEL20479.1]
CE6+CBM5
  HBNXHr_2164 [WEL22212.1]
CE15
  HBNXHr_1341 [WEL21404.1]
CBM5+CBM5+GH18
  HBNXHr_1186 (Chia2) [WEL21251.1]
  HBNXHr_1185 (ChiA) [WEL21250.1]
CBM13
  HBNXHr_2099 (AbnA) [WEL22150.1]
  HBNXHr_1692 [WEL21753.1]
CBM85+CBM85+GH10
  HBNXHr_0609 (Xyna4) [WEL20682.1]
CBM85+GH10
  HBNXHr_0441 (Xyna2) [WEL20516.1]
CBM108
  HBNXHr_2241 [WEL22288.1]
CBM108+CBM108+PL1
  HBNXHr_1209 [WEL21274.1]